A KEGG organism pathway
Organism: Metapseudomonas otitidis (Prokaryotes > Bacteria > other Gammaproteobacteria > Metapseudomonas)
The steps and any description are KEGG's general ones. This genome's genes are matched to them by orthology.

## Reactions
Hydrogen selenide => Selenophosphoric acid. ATP + Hydrogen selenide + H2O <=> AMP + Selenophosphoric acid + Orthophosphate (R03595, EC 2.7.9.3). Catalysed by selenide, water dikinase: selD (PtoMrB4_27700).
L-Seryl-tRNA(Sec) + Selenophosphoric acid => L-Selenocysteinyl-tRNA(Sec). L-Seryl-tRNA(Sec) + Selenophosphoric acid <=> L-Selenocysteinyl-tRNA(Sec) + Orthophosphate (R08219, EC 2.9.1.1). Catalysed by L-seryl-tRNA(Ser) seleniumtransferase: selA (PtoMrB4_07820).
Selenate => Adenylyl selenate. ATP + Selenate <=> Diphosphate + Adenylyl selenate (R04929, EC 2.7.7.4). Catalysed by bifunctional enzyme CysN/CysC: cysNC (PtoMrB4_12150); sulfate adenylyltransferase subunit 2: cysD (PtoMrB4_12140); sulfate adenylyltransferase: PtoMrB4_15750.
L-Selenocysteine => L-Selenocystathionine. O-Phosphorylhomoserine + L-Selenocysteine <=> L-Selenocystathionine + Orthophosphate (R04944, EC 2.5.1.48). Catalysed by cystathionine gamma-synthase: PtoMrB4_25520, mdeA (PtoMrB4_53900).
L-Selenocystathionine => Selenohomocysteine. L-Selenocystathionine + H2O <=> Selenohomocysteine + Ammonia + Pyruvate (R04941, EC 4.4.1.13). Catalysed by cysteine-S-conjugate beta-lyase: metC (PtoMrB4_28960).
Selenohomocysteine => L-Selenomethionine. Selenohomocysteine + 5-Methyltetrahydropteroyltri-L-glutamate <=> L-Selenomethionine + Tetrahydropteroyltri-L-glutamate (R09365, EC 2.1.1.13, 2.1.1.14). Catalysed by 5-methyltetrahydrofolate--homocysteine methyltransferase: metH (PtoMrB4_19070); 5-methyltetrahydropteroyltriglutamate--homocysteine methyltransferase: PtoMrB4_08800, metE (PtoMrB4_43920).
L-Selenomethionine => Selenomethionyl-tRNA(Met). ATP + L-Selenomethionine + tRNA(Met) <=> AMP + Diphosphate + Selenomethionyl-tRNA(Met) (R04773, EC 6.1.1.10). Catalysed by methionyl-tRNA synthetase: metG (PtoMrB4_14180).
L-Selenocysteine => L-Selenocystathionine. O-Succinyl-L-homoserine + L-Selenocysteine <=> L-Selenocystathionine + Succinate (R04946, EC 2.5.1.48). Catalysed by cystathionine gamma-synthase: PtoMrB4_25520, mdeA.
Selenite => Hydrogen selenide. Hydrogen selenide + 3 NADP+ + 3 H2O <=> Selenite + 3 NADPH + 5 H+ (R03596, EC 1.8.1.9). Catalysed by thioredoxin reductase (NADPH): trxB1 (PtoMrB4_22890).
Methylselenic acid => Methaneselenol. 2 NADPH + 2 H+ + Methylselenic acid <=> 2 NADP+ + 2 H2O + Methaneselenol (R09372, EC 1.8.1.9). Catalysed by thioredoxin reductase (NADPH): trxB1.

Name of this pathway: Selenocompound metabolism - Metapseudomonas otitidis
KEGG pathway poj00450
Class: Metabolism > Metabolism of other amino acids
